NAD(+) biosynthesis in Paraburkholderia caffeinitolerans

Class: Cofactor biosynthesis. Proteins placed by automatic annotation (unreviewed entries).

Sub-pathway: iminoaspartate from L-aspartate (dehydrogenase route)
Step 1 of 1: aspartate dehydrogenase (EC 1.4.1.21). Genes: nadX (LMG28688_04650, A0A6J5GFH4)
  L-aspartate + NADP(+) + H2O = oxaloacetate + NH4(+) + NADPH + H(+) [RHEA:11784]
  L-aspartate + NAD(+) + H2O = oxaloacetate + NH4(+) + NADH + H(+) [RHEA:11788]

Sub-pathway: iminoaspartate from L-aspartate (oxidase route)
Step 1 of 1: L-aspartate oxidase (EC 1.4.3.16). Genes: nadB (LMG28688_02268, A0A6J5FT18)
  L-aspartate + O2 = iminosuccinate + H2O2 [RHEA:25876]

Sub-pathway: nicotinate D-ribonucleotide from nicotinate
Step 1 of 1: nicotinate phosphoribosyltransferase (EC 6.3.4.21). Genes: pncB2 (LMG28688_03974, A0A6J5G7V0)
  5-phospho-alpha-D-ribose 1-diphosphate + nicotinate + ATP + H2O = nicotinate beta-D-ribonucleotide + ADP + phosphate + diphosphate [RHEA:36163]

Sub-pathway: quinolinate from L-kynurenine
Step 2 of 3: kynureninase (EC 3.7.1.3). Genes: kynU_1 (LMG28688_00101, A0A6J5FE31), kynU_2 (LMG28688_02616, A0A6J5FY30)
  3-hydroxy-L-kynurenine + H2O = 3-hydroxyanthranilate + L-alanine + H(+) [RHEA:25143]
  L-kynurenine + H2O = anthranilate + L-alanine + H(+) [RHEA:16813]
Step 3 of 3: 3-hydroxyanthranilate 3,4-dioxygenase (EC 1.13.11.6). Genes: nbaC (LMG28688_02618, A0A6J5FV76)
  3-hydroxyanthranilate + O2 = (2Z,4Z)-2-amino-3-carboxymuconate 6-semialdehyde [RHEA:17953]

Sub-pathway: quinolinate from iminoaspartate
Step 1 of 1: quinolinate synthase (EC 2.5.1.72). Genes: nadA (LMG28688_02266, A0A6J5FSE0)
  iminosuccinate + dihydroxyacetone phosphate = quinolinate + phosphate + 2 H2O + H(+) [RHEA:25888]

Sub-pathway: nicotinate D-ribonucleotide from quinolinate
Step 1 of 1: nicotinate-nucleotide diphosphorylase (carboxylating) (EC 2.4.2.19). Genes: nadC (LMG28688_02267, A0A6J5FVR9)
  nicotinate beta-D-ribonucleotide + CO2 + diphosphate = quinolinate + 5-phospho-alpha-D-ribose 1-diphosphate + 2 H(+) [RHEA:12733]

Sub-pathway: deamido-NAD(+) from nicotinate D-ribonucleotide
Step 1 of 1: nicotinate-nucleotide adenylyltransferase (EC 2.7.7.18). Genes: nadD (LMG28688_01221, A0A6J5FJJ7)
  nicotinate beta-D-ribonucleotide + ATP + H(+) = deamido-NAD(+) + diphosphate [RHEA:22860]

Sub-pathway: NAD(+) from deamido-NAD(+) (L-Gln route)
Step 1 of 1: NAD(+) synthase (glutamine-hydrolyzing) (EC 6.3.5.1). Genes: nadE (LMG28688_07095, A0A6J5H3L7)
  deamido-NAD(+) + L-glutamine + ATP + H2O = L-glutamate + AMP + diphosphate + NAD(+) + H(+) [RHEA:24384]
